A KEGG organism pathway
Organism: Litorilituus sediminis (Prokaryotes > Bacteria > other Gammaproteobacteria > Litorilituus)
Projected from a reference pathway through KEGG orthologs, so not all of it need apply to this organism.
Only part of this genome's gene assignments is listed here.

[Reactions]
* L-Tyrosine => L-Tyrosyl-tRNA(Tyr). ATP + L-Tyrosine + tRNA(Tyr) <=> AMP + Diphosphate + L-Tyrosyl-tRNA(Tyr) (R02918, EC 6.1.1.1). Catalysed by tyrosyl-tRNA synthetase: EMK97_09950.
* L-Alanine => L-Alanyl-tRNA. ATP + L-Alanine + tRNA(Ala) <=> AMP + Diphosphate + L-Alanyl-tRNA (R03038, EC 6.1.1.7). Catalysed by alanyl-tRNA synthetase: alaS (EMK97_07020).
* L-Arginine => L-Arginyl-tRNA(Arg). ATP + L-Arginine + tRNA(Arg) <=> AMP + Diphosphate + L-Arginyl-tRNA(Arg) (R03646, EC 6.1.1.19). Catalysed by arginyl-tRNA synthetase: EMK97_06795.
* L-Asparagine => L-Asparaginyl-tRNA(Asn). ATP + L-Asparagine + tRNA(Asn) <=> AMP + Diphosphate + L-Asparaginyl-tRNA(Asn) (R03648, EC 6.1.1.22). Catalysed by asparaginyl-tRNA synthetase: EMK97_02265.
* L-Cysteine => L-Cysteinyl-tRNA(Cys). ATP + L-Cysteine + tRNA(Cys) <=> AMP + Diphosphate + L-Cysteinyl-tRNA(Cys) (R03650, EC 6.1.1.16). Catalysed by cysteinyl-tRNA synthetase: EMK97_17605.
* L-Glutamine => Glutaminyl-tRNA. ATP + L-Glutamine + tRNA(Gln) <=> AMP + Diphosphate + Glutaminyl-tRNA (R03652, EC 6.1.1.18). Catalysed by glutaminyl-tRNA synthetase: glnS (EMK97_04470).
* Glycine => Glycyl-tRNA(Gly). ATP + Glycine + tRNA(Gly) <=> AMP + Diphosphate + Glycyl-tRNA(Gly) (R03654, EC 6.1.1.14). Catalysed by glycyl-tRNA synthetase alpha chain: glyQ (EMK97_11510); glycyl-tRNA synthetase beta chain: EMK97_11505.
* L-Histidine => L-Histidyl-tRNA(His). ATP + L-Histidine + tRNA(His) <=> AMP + Diphosphate + L-Histidyl-tRNA(His) (R03655, EC 6.1.1.21). Catalysed by histidyl-tRNA synthetase: EMK97_08230.
* L-Isoleucine => L-Isoleucyl-tRNA(Ile). ATP + L-Isoleucine + tRNA(Ile) <=> AMP + Diphosphate + L-Isoleucyl-tRNA(Ile) (R03656, EC 6.1.1.5). Catalysed by isoleucyl-tRNA synthetase: EMK97_06260.
* L-Leucine => L-Leucyl-tRNA. ATP + L-Leucine + tRNA(Leu) <=> AMP + Diphosphate + L-Leucyl-tRNA (R03657, EC 6.1.1.4). Catalysed by leucyl-tRNA synthetase: leuS (EMK97_04920).
* L-Lysine => L-Lysyl-tRNA. ATP + L-Lysine + tRNA(Lys) <=> AMP + Diphosphate + L-Lysyl-tRNA (R03658, EC 6.1.1.6). Catalysed by lysyl-tRNA synthetase, class II: lysS (EMK97_16000).
* L-Methionine => L-Methionyl-tRNA. ATP + L-Methionine + tRNA(Met) <=> AMP + Diphosphate + L-Methionyl-tRNA (R03659, EC 6.1.1.10). Catalysed by methionyl-tRNA synthetase: EMK97_02650.
* L-Methionyl-tRNA + 10-Formyltetrahydrofolate <=> Tetrahydrofolate + N-Formylmethionyl-tRNA (R03940, EC 2.1.2.9). Catalysed by methionyl-tRNA formyltransferase: EMK97_05530, EMK97_05535, EMK97_11450.
* L-Phenylalanine => L-Phenylalanyl-tRNA(Phe). ATP + L-Phenylalanine + tRNA(Phe) <=> AMP + Diphosphate + L-Phenylalanyl-tRNA(Phe) (R03660, EC 6.1.1.20). Catalysed by phenylalanyl-tRNA synthetase alpha chain: EMK97_02820; phenylalanyl-tRNA synthetase beta chain: EMK97_02815.
* L-Proline => L-Prolyl-tRNA(Pro). ATP + L-Proline + tRNA(Pro) <=> AMP + Diphosphate + L-Prolyl-tRNA(Pro) (R03661, EC 6.1.1.15). Catalysed by prolyl-tRNA synthetase: EMK97_03570.
* L-Serine => L-Seryl-tRNA(Ser). ATP + L-Serine + tRNA(Ser) <=> AMP + Diphosphate + L-Seryl-tRNA(Ser) (R03662, EC 6.1.1.11). Catalysed by seryl-tRNA synthetase: EMK97_02340.
* L-Threonine => L-Threonyl-tRNA(Thr). ATP + L-Threonine + tRNA(Thr) <=> AMP + Diphosphate + L-Threonyl-tRNA(Thr) (R03663, EC 6.1.1.3). Catalysed by threonyl-tRNA synthetase: thrS (EMK97_00875).
* L-Tryptophan => L-Tryptophanyl-tRNA(Trp). ATP + L-Tryptophan + tRNA(Trp) <=> AMP + Diphosphate + L-Tryptophanyl-tRNA(Trp) (R03664, EC 6.1.1.2). Catalysed by tryptophanyl-tRNA synthetase: trpS (EMK97_09100).
* L-Valine => L-Valyl-tRNA(Val). ATP + L-Valine + tRNA(Val) <=> AMP + Diphosphate + L-Valyl-tRNA(Val) (R03665, EC 6.1.1.9). Catalysed by valyl-tRNA synthetase: EMK97_07460.
* L-Aspartate => L-Aspartyl-tRNA(Asp). tRNA(Asp) + L-Aspartate + ATP <=> L-Aspartyl-tRNA(Asp) + Diphosphate + AMP (R05577, EC 6.1.1.12). Catalysed by aspartyl-tRNA synthetase: aspS (EMK97_00375).
* L-Glutamate => L-Glutamyl-tRNA(Glu). tRNA(Glu) + L-Glutamate + ATP <=> L-Glutamyl-tRNA(Glu) + Diphosphate + AMP (R05578, EC 6.1.1.17). Catalysed by glutamyl-tRNA synthetase: EMK97_03515.
* L-Serine => L-Seryl-tRNA(Sec). ATP + L-Serine + tRNA(Sec) <=> AMP + Diphosphate + L-Seryl-tRNA(Sec) (R08218, EC 6.1.1.11). Catalysed by seryl-tRNA synthetase: EMK97_02340.

[Other genes on the map]
* EMK97_12930: tRNA-Ile [K14227]

Name of this pathway: Aminoacyl-tRNA biosynthesis - Litorilituus sediminis
KEGG pathway lsd00970
Class: Genetic Information Processing > Translation
